Organism: Chara braunii

Inferred computationally, by protein orthology, from the curated rice pathway; names of forms and residue numbers follow that pathway's proteins.

Steps, following the curated links (steps without a link are placed after those that make their inputs):

1. Carotene 7,8-desaturase
O2 + hydrogen donor + neurosporene -> hydrogen acceptor + trans-lycopene + H2O
Compartment: plastid stroma
Enzyme or catalyst: CBR_g37129, 9,9'-di-cis-zeta-carotene desaturase activity (EC 1.3.5.6)
Where:
  trans-lycopene = lycopene
Leads to: step 2

2. trans-lycopene->gamma-carotene
trans-lycopene -> gamma-carotene
Compartment: plastid stroma
Enzyme or catalyst: CBR_g8999
Leads to: step 3

3. gamma-carotene->beta-carotene
gamma-carotene -> beta-carotene
Compartment: plastid stroma
Enzyme or catalyst: CBR_g8999

4. Geranylgeranyl-diphosphate geranylgeranyltransferase
2 geranylgeranyl diphosphate -> prephytoene diphosphate + PPi
Compartment: plastid stroma
Enzyme or catalyst: Homologues of phytoene synthase (LOC_OS06G51290.1), 15-cis-phytoene synthase activity
Where:
  geranylgeranyl diphosphate = 2-trans,6-trans,10-trans-geranylgeranyl diphosphate
  prephytoene diphosphate = (1R,2R,3R)-prephytoene diphosphate
  Homologues of phytoene synthase (LOC_OS06G51290.1) = any of CBR_g21041, CBR_g29340
Leads to: step 5

5. prephytoene diphosphate->phytoene+diphosphate
prephytoene diphosphate -> phytoene + PPi
Compartment: plastid stroma
Enzyme or catalyst: Homologues of phytoene synthase (LOC_OS06G51290.1), 15-cis-phytoene synthase activity
Where:
  phytoene = all-trans-phytoene

6. delta-carotene->alpha-carotene
delta-carotene -> alpha-carotene
Compartment: plastid stroma
Enzyme or catalyst: CBR_g8999

7. violaxanthin+L-ascorbate->antheraxanthin+L-dehydro-ascorbate+H2O
violaxanthin + L-ascorbate -> antheraxanthin + L-dehydro-ascorbate + H2O
Compartment: plastid stroma
Enzyme or catalyst: CBR_g8843 [cytosol], violaxanthin de-epoxidase activity (EC 1.23.5.1)
Where:
  violaxanthin = all-trans-violaxanthin

8. zeinoxanthin+NADPH+O2->lutein+NADP++H2O
zeinoxanthin + O2 + NADPH -> lutein + H2O + NADP+
Compartment: plastid stroma
Enzyme or catalyst: Homologues of epsilon hydroxylase (LOC_OS10G39930.1)
Where:
  Homologues of epsilon hydroxylase (LOC_OS10G39930.1) = any of CBR_g4469, CBR_g21846

Participating genes (7): CBR_g21041, CBR_g21846, CBR_g29340, CBR_g37129, CBR_g4469, CBR_g8843, CBR_g8999

Name of the pathway: Carotenoid biosynthesis
Plant Reactome R-CBA-1119449; GO: carotenoid biosynthetic process (GO:0016117)

Parent pathway: Secondary metabolism